2780086.3 (emmamglass/ProbioticsAndWomensHealth), a genome-scale metabolic model of Sandaracinobacteroides hominis: subsystems with one or two reactions
The model file names no subsystems; reactions are grouped by the subsystem or pathway that their identifiers have in BiGG, VMH, KEGG or MetaCyc, so a group may be only a fragment of its pathway.
Gene identifiers with a prefix, such as bdm:EQG53_04535, appear to be sequence matches in KEGG and can belong to other species.

Fluorobenzoate degradation
1. 5-fluoromuconolactone lactonohydrolase, EC 3.1.1.45
   5-Fluoromuconolactone + H2O <=> F- + 2 H+ + Maleylacetate  (cytosol)
   Genes: bdm:EQG53_04535 or lgl:AO203_08880 or srub:C2R22_03425 or jeu:BJP62_04065 or bop:AXW83_24190 or sand:H3309_06315 or ccap:AES38_07240
2. 4-fluoromuconolactone lactonohydrolase, EC 3.1.1.45
   4-Fluoromuconolactone + H2O <=> 2 H+ + F- + Maleylacetate  (cytosol)
   Genes: bdm:EQG53_04535 or lgl:AO203_08880 or srub:C2R22_03425 or jeu:BJP62_04065 or bop:AXW83_24190 or sand:H3309_06315 or ccap:AES38_07240

S-methyl-5'-thioadenosine degradation III
1. S-Methyl-5'-Thioadenosine Amidohydrolase, EC 3.5.4.31
   5-Methylthioadenosine + H2O + H+ <=> 5'-Deoxy-5'-methylthioinosine + NH3  (cytosol)
   Genes: hwc:Hqrw_2212 or mmg:MTBMA_c00900 or six:BSY16_5157

unsaturated, even numbered fatty acid beta-oxidation
1. Atech2, EC 4.2.1.119, 4.2.1.17, 4.2.1.55
   3-Hydroxybutanoyl-CoA <=> H2O + Crotonyl-CoA  (cytosol)
   Genes: dex:HWD60_13890 or bfw:B5J99_16795 or sand:H3309_15235 or sand:H3309_01265 or abai:IMCC26256_1198 or smic:SmB9_22580 or req:REQ_45120 or lhk:LHK_01857 or sok:D0B54_07355

Carbon fixation pathways in prokaryotes
1. Propanoyl-Coa:Nadp+ 2-Oxidoreductase, Nucleus, EC 1.3.1.-, 1.3.1.84
   NADP + Propionyl-CoA <=> NADPH + H+ + Acrylyl-CoA  (cytosol)
   Genes: niy:FQ775_13560 or mbry:B1812_05370 or sur:STAUR_8160 or msd:MYSTI_03692 or cfus:CYFUS_007357
2. Succinyl-Coa:Malate Coa-Transferase, EC 2.8.3.-, 2.8.3.22
   Succinyl-CoA + L-Malate <=> Malyl-CoA + Succinate  (cytosol)
   Genes: cau:Caur_0178

molybdenum cofactor biosynthesis
1. ATP:molybdopterin adenylyltransferase, EC 2.7.7.75
   Molybdopterin + ATP <=> 5'-O-{[({[(5aR,8R,9aR)-2-amino-4-oxo-6-sulfanyl-7-sulfido-3,5,5a,8,9a,10-hexahydro-4H-pyrano[3,2-g]pteridin-8-yl]methoxy}phosphinato)oxy]phosphinato}adenosine + PPi  (cytosol)
   Genes: sphm:G432_16005 or hol:HORIV_60920 or rpne:NCTC8284_03738
2. Adenylyl-Molybdopterin:Molybdate Molybdate Transferase (Amp-Forming), EC 2.10.1.1
   Molybdate + 5'-O-{[({[(5aR,8R,9aR)-2-amino-4-oxo-6-sulfanyl-7-sulfido-3,5,5a,8,9a,10-hexahydro-4H-pyrano[3,2-g]pteridin-8-yl]methoxy}phosphinato)oxy]phosphinato}adenosine + H+ <=> Mo-molybdopterin + AMP + H2O  (cytosol)
   Genes: aai:AARI_04680 or rbar:AWN76_013050 or sand:H3309_10210 or rul:UC8_57360 or iva:Isova_2221

cyanate degradation
1. Carbonic acid hydro-lyase, EC 4.2.1.1
   H2CO3 + H+ <=> H2O + CO2  (cytosol)
   Genes: npn:JI59_07570 or mei:Msip34_0490 or sand:H3309_02635

Lysine degradation
1. glutarate-semialdehyde:NAD+ oxidoreductase, EC 1.2.1.20
   5-Oxopentanoate + H2O + NAD <=> Glutarate + NADH + 2 H+  (cytosol)
   Genes: sand:H3309_00185
2. D-Lysine:2-oxocarboxylate aminotransferase, EC 2.6.1.21
   D-Lysine + 2-Oxo acid <=> 2-Oxo-6-aminocaproate + D-Amino acid  (cytosol)
   Genes: shum:STHU_25910 or sand:H3309_02210

sulfide oxidation III (persulfide dioxygenase)
1. S-sulfanylglutathione:oxygen oxidoreductase, EC 1.13.11.18
   S-Sulfanylglutathione + H2O + O2 => GSH + H+ + Sulfite  (cytosol)
   Genes: acz:Acaty_c2445

Phenylpropanoid biosynthesis
1. Beta-D-Glucosyl-2-Coumarinate Glucohydrolase, EC 3.2.1.21
   beta-D-Glucosyl-2-coumarinate + H2O <=> 2-Coumarinate + beta-D-Glucose  (cytosol)
   Genes: now:GBF35_11770 or sphq:BWQ93_10735 or mfol:DXT68_14260 or salh:HMF8227_00894 or noa:BKM31_32915 or lxy:O159_27230
2. S-Adenosyl-L-Methionine:Caffeoyl-Coa 3-O-Methyltransferase, EC 2.1.1.104
   5-Hydroxyferuloyl-CoA + S-Adenosyl-L-methionine <=> Sinapoyl-CoA + S-Adenosyl-homocysteine + H+  (cytosol)
   Genes: kit:CFP65_2063 or rca:Rcas_1933

Aminoacyl-tRNA biosynthesis
1. Glu-Trna(Gln):L-Glutamine Amido-Ligase(Adp-Forming), EC 6.3.5.7
   Glu-tRNA(Gln) + H2O + ATP + L-Glutamine <=> Gln-tRNA(Gln) + ADP + Phosphate + L-Glutamate + H+  (cytosol)
   Genes: sand:H3309_15055 or sand:H3309_15065 or sand:H3309_15070
2. Asp-tRNA(Asn):L-glutamine amido-ligase (ADP-forming), EC 6.3.5.6
   Asn-tRNA(Asn) + ADP + Phosphate + L-Glutamate + 2 H+ <=> Asp-tRNA(Asn) + H2O + ATP + L-Glutamine  (cytosol)
   Genes: sand:H3309_15055 or sand:H3309_15065 or sand:H3309_15070

Butirosin and neomycin biosynthesis
1. FMN reductase, EC 1.5.1.-, 1.5.1.29, 1.5.1.38
   NADPH + FMN + H+ <=> NADP + FMNH2  (cytosol)
   Genes: ava:Ava_2443

pyruvate fermentation to acetate and lactate I
1. Pyruvate Dehydrogenase, EC 1.2.1.-, 1.2.1.M10, 1.2.4.1
   NAD + CoA + Pyruvate <=> NADH + CO2 + Acetyl-CoA  (cytosol)
   Genes: sand:H3309_03395 or rdi:CMV14_09570 or sand:H3309_03410 or sand:H3309_03405 or sjp:SJA_C1-24290 or aak:AA2016_5921 or acr:Acry_1621 or dsh:Dshi_0536 or sand:H3309_03380

superpathway of seleno-compound metabolism
1. O3-Acetyl-L-serine acetate-lyase (adding hydrogen sulfide), EC 2.5.1.47
   O-Acetyl-L-serine + Selenide <=> Selenocysteine + Acetate  (cytosol)
   Genes: pfla:Pflav_073950 or sand:H3309_15905 or sand:H3309_16690 or thap:FNC98_15825

Bisphenol degradation
1. 4-Hydroxyacetophenone Monooxygenase, EC 1.14.13.84
   4'-Hydroxyacetophenone + NADPH + O2 => 4-Hydroxyphenylacetate + H2O + NADP  (cytosol)
   Genes: sand:H3309_16645

Tetracycline biosynthesis
1. 4-hydroxy-6-methylpretetramide,NADPH:oxygen oxidoreductase(12a-hydroxylating), EC 1.14.-.-, 1.14.13.233
   4-Hydroxy-6-methylpretetramide + NADPH + O2 => 4-Dedimethylamino-4-oxo-anhydrotetracycline + H2O + NADP  (cytosol)
   Genes: sci:B446_13470
2. R09190, EC 1.14.-.-
   6-Methylpretetramide + 2 NADPH + 2 O2 + H+ => 2 H2O + 2 NADP + 4-Dedimethylamino-4-oxo-anhydrotetracycline  (cytosol)
   Genes: sci:B446_13470

rebeccamycin biosynthesis
1. L-tryptophan:FADH2 oxidoreductase (7-halogenating), EC 1.14.14.7, 1.14.19.9
   L-Tryptophan + O2 + H+ + Cl- + FADH2 <=> (2S)-2-azaniumyl-3-(7-chloro-1H-indol-3-yl)propanoate + 2 H2O + FAD  (cytosol)
   Genes: sphs:ETR14_08605 or splm:BXU08_07215 or splk:AV944_08315 or skr:BRX40_17105 or splm:BXU08_07220
2. S-Adenosyl-L-Methionine:Demethylrebeccamycin-D-Glucose O-Methyltransferase, EC 2.1.1.164
   1,11-dichloro-12-(beta-D-glucopyranosyl)-12,13-dihydro-5H-indolo[2,3-a]pyrrolo[3,4-c]carbazole-5,7(6H)-dione + S-Adenosyl-L-methionine <=> 1,11-dichloro-12-(4-O-methyl-beta-D-glucopyranosyl)-12,13-dihydro-5H-indolo[2,3-a]pyrrolo[3,4-c]carbazole-5,7(6H)-dione + S-Adenosyl-homocysteine + H+  (cytosol)
   Genes: ag:BAC10678

acetyl-CoA fermentation to butanoate II
1. (S)-3-Hydroxybutanoyl-CoA:NADP+ oxidoreductase, EC 1.1.1.157, 1.1.1.36
   3-Hydroxybutanoyl-CoA + NADP <=> NADPH + H+ + Acetoacetyl-CoA  (cytosol)
   Genes: smic:SmB9_08230

4-hydroxyphenylacetate degradation
1. 4-Hydroxy-2-Oxo-Heptandioate Succinate Semialdehyde-Lyase (Pyruvate-Forming), EC 4.1.2.-, 4.1.2.52
   4-Hydroxy-2-ketopimelate <=> Pyruvate + 4-Oxobutanoate  (cytosol)
   Genes: bov:BOV_0835

Biosynthesis of siderophore group nonribosomal peptides
1. Isochorismate Pyruvate-Lyase (Salicylate-Forming), EC 4.2.99.21
   Isochorismate => SALC + Pyruvate  (cytosol)
   Genes: amr:AM1_2333 or sgi:SGRAN_2442

Dioxin degradation
1. Salicylate Nadh Oxygen Oxidoreductase 1 Hydroxylating Decarboxylating, EC 1.14.13.1
   NADH + O2 + 2 H+ + SALC => H2O + NAD + CO2 + Catechol  (cytosol)
   Genes: syb:TZ53_14060 or blas:BSY18_2920

Polycyclic aromatic hydrocarbon degradation
1. 1-Hydroxy-2-Naphthoate,Nadh:Oxygen Oxidoreductase (2-Hydroxylating, Decarboxylating), EC 1.14.13.1, 1.14.13.135
   1-Hydroxy-2-naphthoate + NADH + O2 + 2 H+ => 1,2-Naphthalenediol + H2O + NAD + CO2  (cytosol)
   Genes: syb:TZ53_14060 or blas:BSY18_2920

Clavulanic acid biosynthesis
1. clavulanate:NADP+ oxidoreductase
   Clavulanate-9-aldehyde + NADPH + H+ <=> Clavulanate + NADP  (cytosol)
   Genes: svi:Svir_33490

Penicillin and cephalosporin biosynthesis
1. cephalosporin C:oxygen oxidoreductase (deaminating), EC 1.4.3.3
   Cephalosporin C + H2O + O2 => 7-(5-Carboxyl-5-oxopentanyl)aminocephalosporinate + NH3 + H2O2  (cytosol)
   Genes: cse:Cseg_1016
2. rxn03327, EC 1.21.3.1
   ACV + O2 => Isopenicillin N + 2 H2O  (cytosol)
   Genes: psuu:Psuf_059690

Carbon fixation in photosynthetic organisms
1. Transketolase, Putative, EC 2.2.1.1
   D-fructose-6-phosphate + Glyceraldehyde3-phosphate <=> D-Xylulose5-phosphate + D-Erythrose4-phosphate  (cytosol)
   Genes: spzr:G5C33_12570
2. Sedoheptulose 1,7-Bisphosphate D-Glyceraldehyde-3-Phosphate-Lyase, EC 4.1.2.-, 4.1.2.13
   D-Erythrose4-phosphate + Glycerone-phosphate <=> Sedoheptulose 1,7-bisphosphate  (cytosol)
   Genes: spkc:KC8_04245

Lipoic acid metabolism
1. octanoyl-[acp]:protein N6-octanoyltransferase, EC 2.3.1.181
   Apoprotein + Octanoyl-ACP <=> Protein N6-(octanoyl)lysine + H+ + ACP  (cytosol)
   Genes: pgi:PG_1343 or sgi:SGRAN_2122

superpathway of cytosolic glycolysis (plants), pyruvate dehydrogenase and TCA cycle
1. 2-Oxoglutarate dehydrogenase complex, EC 1.2.1.M9, 1.2.4.2, 1.8.1.4
   NAD + CoA + 2-Oxoglutarate <=> NADH + CO2 + Succinyl-CoA  (cytosol)
   Genes: sjp:SJA_C1-24290 or sand:H3309_15950 or smic:SmB9_22330 or acr:Acry_1621 or sand:H3309_03380

Biosynthesis of type II polyketide backbone
1. R09259
   3,5,7,9,11,13,15-Heptaoxo-hexadecanoyl-[acp] <=> 7,9,12-Octaketide intermediate 1  (cytosol)
   Genes: svi:Svir_33710

nylon-6 oligomer degradation
1. N-(6-Aminohexanoyl)-6-aminohexanoate amidohydrolase, EC 3.5.1.46
   N-(6-Aminohexanoyl)-6-aminohexanoate + H2O <=> 2 Epsilcapramine  (cytosol)
   Genes: ag:BAA05087

Biosynthesis of ansamycins
1. 1-deoxy-1-imino-D-erythrose 4-phosphate synthase, EC 2.2.1.1
   Aminofructose 6-phosphate + ribose-5-phosphate <=> Iminoerythrose 4-phosphate + Sedoheptulose7-phosphate  (cytosol)
   Genes: spzr:G5C33_12570

N-Glycan biosynthesis
1. GDPmannose:dolichyl-phosphate O-beta-D-mannosyltransferase, EC 2.4.1.83
   Dolichyl phosphate + H+ + GDP-mannose <=> Dolichyl phosphate D-mannose + GDP  (cytosol)
   Genes: ttn:TTX_0697 or goh:B932_2392

superpathway of (Kdo)2-lipid A biosynthesis
1. D-Arabinose-5-Phosphate Aldose-Ketose-Isomerase, EC 5.3.1.13
   D-Ribulose5-phosphate <=> D-Arabinose5-phosphate  (cytosol)
   Genes: str:Sterm_1811

enterobacterial common antigen biosynthesis
1. Udp-N-Acetyl-D-Glucosamine:Undecaprenyl-Phosphate N-Acetyl-D-Glucosamine Phosphotransferase, EC 2.7.8.33
   UDP-N-acetylglucosamine + Undecaprenylphosphate <=> Undecaprenyl diphospho N-acetyl-glucosamine + UMP  (cytosol)
   Genes: gur:Gura_3046 or sand:H3309_05710

Glycosphingolipid biosynthesis - ganglio series
1. N-Acetyl-D-galactosaminyl-(N-acetylneuraminyl)-D-galactosyl-D- glucosylceramide N-acetylhexosaminohydrolase, EC 3.2.1.52
   GM2 + H2O <=> N-Acetyl-beta-D-galactosamine + GM3  (cytosol)
   Genes: agi:FSB73_02400

glycerol degradation V
1. Phosphoenolpyruvate:glycerone phosphotransferase, EC 2.7.1.121
   Glycerone + Phosphoenolpyruvate => Pyruvate + Glycerone-phosphate  (cytosol)
   Genes: ahe:Arch_1122

Lipopolysaccharide biosynthesis
1. Udp-2,3-Diacylglucosamine Pyrophosphatase, EC 3.6.1.54
   UDP-2,3-bis(3-hydroxytetradecanoyl)glucosamine + H2O => Lipid X + 2 H+ + UMP  (cytosol)
   Genes: geo:Geob_0824
2. Udp-2,3-Bis(3-Hydroxytetradecanoyl)Glucosamine:2,3-Bis-(3-Hydroxytetradecanoyl)-Alpha-D-Glucosaminyl-1-Phosphate 2,3-Bis(3-Hydroxytetradecanoyl)-Glucosaminyltransferase, EC 2.4.1.182
   UDP-2,3-bis(3-hydroxytetradecanoyl)glucosamine + Lipid X <=> Lipid A disaccharide + UDP  (cytosol)
   Genes: bacc:BRDCF_p905

Novobiocin biosynthesis
1. rxn04579, EC 1.13.11.83
   3-Dimethylallyl-4-hydroxyphenylpyruvate + O2 => 3-Dimethylallyl-4-hydroxymandelic acid + CO2  (cytosol)
   Genes: ag:AAF67511
2. rxn07160, EC 1.13.12.23
   O2 + 3-Dimethylallyl-4-hydroxymandelic acid => 3-Dimethylallyl-4-hydroxybenzoate + H2O + CO2  (cytosol)
   Genes: ag:AAF67511

Biosynthesis of vancomycin group antibiotics
1. rxn04476
   dTDP-3-amino-2,3,6-trideoxy-D-threo-hexopyranos-4-ulose + S-Adenosyl-L-methionine => dTDP-3-amino-2,3,6-trideoxy-C-methyl-D-erythro-hexopyranos-4-ulose + S-Adenosyl-homocysteine + H+  (cytosol)
   Genes: micb:MicB006_4925

Phosphonate and phosphinate metabolism
1. acetyl-CoA:demethylphosphinothricin N-acetyltransferase, EC 2.3.1.-, 2.3.1.183
   Demethylphosphinothricin + Acetyl-CoA <=> N-Adpt + CoA + H+  (cytosol)
   Genes: ag:CAA35093

beta-alanine biosynthesis II
1. Propionate--Coa Ligase, EC 6.2.1.1, 6.2.1.17
   ATP + CoA + Propionate => PPi + AMP + H+ + Propionyl-CoA  (cytosol)
   Genes: smic:SmB9_17230

lactose degradation II
1. 3-Ketolactose Hydrolase, EC 3.2.1.23
   3-Ketolactose + H2O <=> 3-Keto-beta-D-galactose + beta-D-Glucose  (cytosol)
   Genes: lrs:PX52LOC_03356

L-methionine biosynthesis IV (archaea)
1. rxn41427_c, EC 2.8.1.m
   2 Reduced-ferredoxins + 3 H+ + H2S + L-Aspartate4-semialdehyde <=> 2 Oxidized-ferredoxins + H2O + Homocysteine  (cytosol)

L-lysine biosynthesis I
1. Dihydrodipicolinic Acid Synthase, EC 4.2.1.52
   Pyruvate + L-Aspartate4-semialdehyde => 2 H2O + H+ + Dihydrodipicolinate  (cytosol)

type IV lipoteichoic acid biosynthesis (S. pneumoniae)
1. choline transport via diffusion (extracellular to periplasm)
   Choline [extracellular] <=> Choline [cytosol]

iron reduction and absorption
1. RXN-9458.ce
   2 Fe2+ [extracellular] <=> 2 Fe2+ [cytosol]

pyoverdine I biosynthesis
1. RXN-11126
   2 N5-formyl-N5-hydroxy-L-ornithine + L-Glutamate + L-Lysine + L-Arginine + 2 L-Serine + L-Tyrosine + 2 L-Threonine + L-2,4-Diaminobutyrate <=> ferribactin + 12 H2O  (cytosol)
2. rxn42091_c
   11 ATP + L-Glutamate + L-Lysine + L-Arginine + 2 L-Serine + L-Tyrosine + 2 L-Threonine + L-2,4-Diaminobutyrate + 2 N5-formyl-N5-hydroxy-L-ornithine <=> H2O + 11 PPi + 11 AMP + 22 H+ + ferribactin  (cytosol)

nitrate reduction I (denitrification)
1. nitrate transport in via nitrite antiport
   Nitrite [extracellular] + Nitrate [extracellular] <=> Nitrite [cytosol] + Nitrate [cytosol]

assimilatory sulfate reduction II
1. SULFITE-REDUCTASE-FERREDOXIN-RXN, EC 1.8.7.1
   3 H2O + H2S + 6 Oxidized-ferredoxins <=> 6 H+ + Sulfite + 6 Reduced-ferredoxins  (cytosol)